A KEGG organism pathway
Organism: Hyla sarda (Sardinian treefrog) (Eukaryotes > Animals > Amphibians > Anura)
Derived from the reference map by orthology, which does not show that the pathway is active here.
Only part of this genome's gene assignments is listed here.

Reactions
- Phenylpyruvate <=> L-Phenylalanine. L-Phenylalanine + 2-Oxoglutarate <=> Phenylpyruvate + L-Glutamate (R00694, EC 2.6.1.1, 2.6.1.5). Catalysed by tyrosine aminotransferase: TAT (130277659); aspartate aminotransferase, mitochondrial: GOT2 (130276268).
- 3-(4-Hydroxyphenyl)pyruvate <=> L-Tyrosine. L-Tyrosine + 2-Oxoglutarate <=> 3-(4-Hydroxyphenyl)pyruvate + L-Glutamate (R00734, EC 2.6.1.1, 2.6.1.5). Catalysed by tyrosine aminotransferase: TAT; aspartate aminotransferase, mitochondrial: GOT2.

Name of this pathway: Phenylalanine, tyrosine and tryptophan biosynthesis - Hyla sarda (Sardinian treefrog)
KEGG pathway hsq00400
Class: Metabolism > Amino acid metabolism
